One subsystem of Path2Models BMID000000142142, a genome-scale metabolic model of Polaribacter sp. MED152: 1 reaction and 1 gene.
The model assigns no subsystems; reactions are grouped by the KEGG pathway of their KEGG reaction, so a group may be only a fragment of its pathway. Arrows are two-way because the pipeline did not curate directions.

- glycerone phosphate ⇌ D-glyceraldehyde 3-phosphate in the intracellular. D-glyceraldehyde-3-phosphate aldose-ketose-isomerase (EC 5.3.1.1), encoded by MED152_11589.

Subsystem: Inositol phosphate metabolism